3',5'-cyclic AMP degradation in Junco hyemalis

Class: Purine metabolism. Proteins placed by automatic annotation (unreviewed entries).

Sub-pathway: AMP from 3',5'-cyclic AMP
Step 1 of 1: 3',5'-cyclic-AMP phosphodiesterase (EC 3.1.4.53). Genes: ENSJHYG00000006048.1 (A0A8C5IUZ3), ENSJHYG00000006301.1 (A0A8C5J1D6), ENSJHYG00000009897.1 (A0A8C5J241)
  3',5'-cyclic AMP + H2O = AMP + H(+) [RHEA:25277]

Not placed at a step:
Other members. Genes: ENSJHYG00000009960.1 (A0A8C5J273)
